CTP biosynthesis via salvage pathway in Rodentibacter heidelbergensis

Class: Pyrimidine metabolism. Proteins placed by automatic annotation (unreviewed entries).

Sub-pathway: CTP from cytidine
Step 1 of 3: uridine/cytidine kinase (EC 2.7.1.48). Genes: udk (BKK48_06445, A0A1V3I979)
  cytidine + ATP = CMP + ADP + H(+) [RHEA:24674]
  uridine + ATP = UMP + ADP + H(+) [RHEA:16825]
